L-cysteine biosynthesis in Lomentospora prolificans

Class: Amino-acid biosynthesis. Proteins placed by automatic annotation (unreviewed entries).

Sub-pathway: L-cysteine from L-homocysteine and L-serine
Step 1 of 2: cystathionine beta-synthase (EC 4.2.1.22). Genes: jhhlp_001900 (A0A2N3NCI6)
  L-homocysteine + L-serine = L,L-cystathionine + H2O [RHEA:10112]
